Pathway: Biotin metabolism - Frederiksenia canicola
KEGG pathway fcl00780
Organism: Frederiksenia canicola (Prokaryotes > Bacteria > other Gammaproteobacteria > Frederiksenia)
Derived from the reference map by orthology, which does not show that the pathway is active here.
Class: Metabolism > Metabolism of cofactors and vitamins

[Pimeloyl-ACP biosynthesis, BioC-BioH pathway, malonyl-ACP => pimeloyl-ACP (module M00572, partly present)]
1) Malonyl-[acyl-carrier protein] => Malonyl-[acp] methyl ester. Reaction R09543. No gene is listed for this step.
2) Malonyl-[acp] methyl ester => 3-Ketoglutaryl-[acp] methyl ester. Malonyl-[acp] methyl ester + Malonyl-[acyl-carrier protein] <=> 3-Ketoglutaryl-[acp] methyl ester + CO2 + Acyl-carrier protein (R10115, EC 2.3.1.41). Catalysed by 3-oxoacyl-[acyl-carrier-protein] synthase I: A4G17_00520.
3) 3-Ketoglutaryl-[acp] methyl ester => 3-Hydroxyglutaryl-[acp] methyl ester. 3-Ketoglutaryl-[acp] methyl ester + NADPH + H+ <=> 3-Hydroxyglutaryl-[acp] methyl ester + NADP+ (R10116, EC 1.1.1.100). Catalysed by 3-oxoacyl-[acyl-carrier protein] reductase: fabG (A4G17_03890).
4) 3-Hydroxyglutaryl-[acp] methyl ester => Enoylglutaryl-[acp] methyl ester. 3-Hydroxyglutaryl-[acp] methyl ester <=> Enoylglutaryl-[acp] methyl ester + H2O (R10117, EC 4.2.1.59). Catalysed by 3-hydroxyacyl-[acyl-carrier-protein] dehydratase: A4G17_06740.
5) Enoylglutaryl-[acp] methyl ester => Glutaryl-[acp] methyl ester. Enoylglutaryl-[acp] methyl ester + NADPH + H+ <=> Glutaryl-[acp] methyl ester + NADP+ (R10118, EC 1.3.1.10). Catalysed by enoyl-[acyl-carrier protein] reductase I: A4G17_07725.
6) Glutaryl-[acp] methyl ester => 3-Ketopimeloyl-[acp] methyl ester. Glutaryl-[acp] methyl ester + Malonyl-[acyl-carrier protein] <=> 3-Ketopimeloyl-[acp] methyl ester + CO2 + Acyl-carrier protein (R10119, EC 2.3.1.41). Catalysed by 3-oxoacyl-[acyl-carrier-protein] synthase I: A4G17_00520.
7) 3-Ketopimeloyl-[acp] methyl ester => 3-Hydroxypimeloyl-[acp] methyl ester. 3-Ketopimeloyl-[acp] methyl ester + NADPH + H+ <=> 3-Hydroxypimeloyl-[acp] methyl ester + NADP+ (R10120, EC 1.1.1.100). Catalysed by 3-oxoacyl-[acyl-carrier protein] reductase: fabG.
8) 3-Hydroxypimeloyl-[acp] methyl ester => Enoylpimeloyl-[acp] methyl ester. 3-Hydroxypimeloyl-[acp] methyl ester <=> Enoylpimeloyl-[acp] methyl ester + H2O (R10121, EC 4.2.1.59). Catalysed by 3-hydroxyacyl-[acyl-carrier-protein] dehydratase: A4G17_06740.
9) Enoylpimeloyl-[acp] methyl ester => Pimeloyl-[acyl-carrier protein] methyl ester. Enoylpimeloyl-[acp] methyl ester + NADPH + H+ <=> Pimeloyl-[acyl-carrier protein] methyl ester + NADP+ (R10122, EC 1.3.1.10). Catalysed by enoyl-[acyl-carrier protein] reductase I: A4G17_07725.
10) Pimeloyl-[acyl-carrier protein] methyl ester => Pimeloyl-[acyl-carrier protein]. Reaction R09725. No gene is listed for this step.

[Further reactions]
  7,8-Diaminononanoate => Dethiobiotin. ATP + 7,8-Diaminononanoate + CO2 <=> ADP + Orthophosphate + Dethiobiotin (R03182, EC 6.3.3.3). Catalysed by dethiobiotin synthetase: A4G17_07625.
  Dethiobiotin => Biotin. Dethiobiotin + Sulfur donor + 2 S-Adenosyl-L-methionine + 2 e- + 2 H+ <=> Biotin + 2 L-Methionine + 2 5'-Deoxyadenosine (R01078, EC 2.8.1.6). Catalysed by biotin synthase: A4G17_09580.
  8-Amino-7-(carboxyamino)nonanoate => Dethiobiotin. 8-Amino-7-(carboxyamino)nonanoate + ATP <=> Dethiobiotin + ADP + Orthophosphate (R12934, EC 6.3.3.3). Catalysed by dethiobiotin synthetase: A4G17_07625.
  Biotin => Biotinyl-5'-AMP. ATP + Biotin <=> Diphosphate + Biotinyl-5'-AMP (R01074, EC 6.3.4.15). Catalysed by BirA family transcriptional regulator, biotin operon repressor / biotin---[acetyl-CoA-carboxylase] ligase: A4G17_00615.
  Biotinyl-5'-AMP => Holo-[carboxylase]. Biotinyl-5'-AMP + Apo-[carboxylase] <=> AMP + Holo-[carboxylase] (R05145, EC 6.3.4.15). Catalysed by BirA family transcriptional regulator, biotin operon repressor / biotin---[acetyl-CoA-carboxylase] ligase: A4G17_00615.
